# Degradation of flavonoids - Flammeovirga pectinis
KEGG pathway fll00946
Organism: Flammeovirga pectinis (Prokaryotes > Bacteria > Bacteroidota > Flammeovirga)
Projected from a reference pathway through KEGG orthologs, so not all of it need apply to this organism.
Only part of this genome's gene assignments is listed here.
Class: Metabolism > Biosynthesis of other secondary metabolites

## Reactions
Daidzin => Daidzein. Daidzin + H2O <=> Daidzein + beta-D-Glucose (R13051, EC 3.2.1.21). Catalysed by beta-glucosidase: EI427_10895, EI427_25505.
Genistin => Genistein. Genistin + H2O <=> Genistein + beta-D-Glucose (R13052, EC 3.2.1.21). Catalysed by beta-glucosidase: EI427_10895, EI427_25505.
Isoquercitrin => Quercetin. Isoquercitrin + H2O <=> Quercetin + beta-D-Glucose (R13065, EC 3.2.1.21). Catalysed by beta-glucosidase: EI427_10895, EI427_25505.
Naringenin 7-O-beta-D-glucoside => Naringenin. Naringenin 7-O-beta-D-glucoside + H2O <=> Naringenin + beta-D-Glucose (R13081, EC 3.2.1.21). Catalysed by beta-glucosidase: EI427_10895, EI427_25505.
